Organism: Sinorhizobium alkalisoli. Proteins placed by automatic annotation (unreviewed entries).

Sub-pathway: CoA from (R)-pantothenate
Step 1 of 5: pantothenate kinase (EC 2.7.1.33). Genes: coaA (A8M32_13660, A0A1E3VBU9)
  (R)-pantothenate + ATP = (R)-4'-phosphopantothenate + ADP + H(+) [RHEA:16373]
Step 3 of 5: phosphopantothenoylcysteine decarboxylase (EC 4.1.1.36); phosphopantothenate--cysteine ligase (CTP) (EC 6.3.2.5). Genes: coaBC (A8M32_17705, A0A1E3V8N5)
  N-[(R)-4-phosphopantothenoyl]-L-cysteine + H(+) = (R)-4'-phosphopantetheine + CO2 [RHEA:16793]
  (R)-4'-phosphopantothenate + L-cysteine + CTP = N-[(R)-4-phosphopantothenoyl]-L-cysteine + CMP + diphosphate + H(+) [RHEA:19397]
Step 4 of 5: pantetheine-phosphate adenylyltransferase (EC 2.7.7.3). Genes: coaD (A8M32_05565, A0A1E3VFB7)
  (R)-4'-phosphopantetheine + ATP + H(+) = 3'-dephospho-CoA + diphosphate [RHEA:19801]
Step 5 of 5: dephospho-CoA kinase (EC 2.7.1.24). Genes: coaE (A8M32_13445, A0A1E3VBQ7)
  3'-dephospho-CoA + ATP = ADP + CoA + H(+) [RHEA:18245]

Pathway: coenzyme A biosynthesis (cofactor biosynthesis) in Sinorhizobium alkalisoli.
